# Scgb2a2
Organism: Mus musculus (translated from human by orthology)
Evidence: text mining, prediction, high-throughput screens or automatic expansion of pathway diagrams; not curated as such by hand
Identifier: J3KMP9

Text-mined or predicted regulation:
Nfya (Nuclear transcription factor Y subunit alpha) regulates transcription of Scgb2a2 [PAZAR, DoRothEA confidence D; PMID 16020486]
Transcription factors without a cited paper, each regulates transcription of Scgb2a2: Cebpa, Ctcf, E2f1, Nfia, Tp53 [PAZAR, DoRothEA confidence D]; Satb1 [ReMap, DoRothEA confidence D]
Transcription factors without a cited paper, each induces transcription of Scgb2a2: Sp1 [NFIRegulomeDB, DoRothEA confidence D]